Pectin degradation in Adhaeribacter aerolatus

Class: Glycan metabolism. Proteins placed by automatic annotation (unreviewed entries).

Sub-pathway: 2-dehydro-3-deoxy-D-gluconate from pectin
Step 1 of 5: pectinesterase (EC 3.1.1.11). Genes: AAE02nite_37660 (A0A512B2B6), AAE02nite_37670 (A0A512B2B7)
  [(1->4)-alpha-D-galacturonosyl methyl ester](n) + n H2O = [(1->4)-alpha-D-galacturonosyl](n) + n methanol + n H(+) [RHEA:22380]
Step 4 of 5: 5-dehydro-4-deoxy-D-glucuronate isomerase (EC 5.3.1.17). Genes: kduI (AAE02nite_15080, A0A512AVV1)
  5-dehydro-4-deoxy-D-glucuronate = 3-deoxy-D-glycero-2,5-hexodiulosonate [RHEA:23896]
